A KEGG organism pathway
Organism: Paenibacillus peoriae (Prokaryotes > Bacteria > Bacilli > Paenibacillus)
The steps and any description are KEGG's general ones. This genome's genes are matched to them by orthology.

Reactions
  3-Oxohexanoyl-CoA <=> Butanoyl-CoA + Acetyl-CoA. Acetyl-CoA + Butanoyl-CoA <=> CoA + 3-Oxohexanoyl-CoA (R01177, EC 2.3.1.9). Catalysed by acetyl-CoA C-acetyltransferase: ABE82_06175.
  Acetoacetyl-CoA <=> Acetyl-CoA. 2 Acetyl-CoA <=> CoA + Acetoacetyl-CoA (R00238, EC 2.3.1.9). Catalysed by acetyl-CoA C-acetyltransferase: ABE82_06175.
  Hexadecanoic acid <=> Palmitoyl-CoA. ATP + Hexadecanoic acid + CoA <=> AMP + Palmitoyl-CoA + Diphosphate (R01280, EC 6.2.1.3). Catalysed by long-chain-fatty-acid---CoA ligase: ABE82_00395.
  Primary alcohol <=> Aldehyde. Primary alcohol + NAD+ <=> Aldehyde + NADH + H+ (R00623, EC 1.1.1.1). Catalysed by S-(hydroxymethyl)glutathione dehydrogenase / alcohol dehydrogenase: ABE82_25215; acetaldehyde dehydrogenase / alcohol dehydrogenase: ABE82_15655; alcohol dehydrogenase, propanol-preferring: adhP (ABE82_01445).
  Aldehyde <=> Fatty acid. Aldehyde + NAD+ + H2O <=> Fatty acid + NADH + H+ (R00631, EC 1.2.1.3). Catalysed by aldehyde dehydrogenase (NAD+): ABE82_00400.
  Fatty acid => alpha-Hydroxy fatty acid. [Reduced NADPH---hemoprotein reductase] + Fatty acid + Oxygen <=> alpha-Hydroxy fatty acid + [Oxidized NADPH---hemoprotein reductase] + H2O (R04121, EC 1.14.14.1). Catalysed by cytochrome P450 / NADPH-cytochrome P450 reductase: ABE82_17520.

The pathway described above: Fatty acid degradation - Paenibacillus peoriae
KEGG pathway ppeo00071
Class: Metabolism > Lipid metabolism

Modules complete in this genome
  beta-Oxidation, acyl-CoA synthesis (M00086)
